Chromatin organisation > post-translational histone modification > histone lysine methylation > class-I histone methyltransferase activities > PRC2 histone methylation complex > VRN/FIS/EMF core subcomplexes > component MSI1
Actinidia chinensis, MapMan bin assignment (PLAZA 5.0)

Identifier: 12.3.3.2.1.1.1
Parent bin: Chromatin organisation > post-translational histone modification > histone lysine methylation > class-I histone methyltransferase activities > PRC2 histone methylation complex > VRN/FIS/EMF core subcomplexes

Genes assigned to this bin (1):
- Actinidia39058
